A KEGG organism pathway
Organism: Dyella sp. GSA-30 (Prokaryotes > Bacteria > other Gammaproteobacteria > Dyella)
Genes are placed on KEGG's reference pathway by orthology. The organism may not use every step.

## Reactions
- 5-Aminopentanoate <=> 5-Oxopentanoate. 5-Aminopentanoate + 2-Oxoglutarate <=> 5-Oxopentanoate + L-Glutamate (R02274, EC 2.6.1.48). Catalysed by 4-aminobutyrate aminotransferase / (S)-3-amino-2-methylpropionate transaminase / 5-aminovalerate transaminase: DYGSA30_20010.
- 5-Oxopentanoate <=> Glutarate. 5-Oxopentanoate + NAD+ + H2O <=> Glutarate + NADH + H+ (R02401, EC 1.2.1.20). Catalysed by succinate-semialdehyde dehydrogenase / glutarate-semialdehyde dehydrogenase: DYGSA30_04010.
- Glutaryl-CoA => Crotonoyl-CoA. Glutaryl-CoA + Electron-transferring flavoprotein <=> Crotonoyl-CoA + Reduced electron-transferring flavoprotein + CO2 (R02488, EC 1.3.8.6). Catalysed by glutaryl-CoA dehydrogenase: gcdH (DYGSA30_25630).
- Crotonoyl-CoA => (S)-3-Hydroxybutanoyl-CoA. (S)-3-Hydroxybutanoyl-CoA <=> Crotonoyl-CoA + H2O (R03026, EC 4.2.1.17). Catalysed by enoyl-CoA hydratase: DYGSA30_22640; 3-hydroxyacyl-CoA dehydrogenase / enoyl-CoA hydratase / 3-hydroxybutyryl-CoA epimerase: fadB_2 (DYGSA30_37710).
- (S)-3-Hydroxybutanoyl-CoA <=> Acetoacetyl-CoA. (S)-3-Hydroxybutanoyl-CoA + NAD+ <=> Acetoacetyl-CoA + NADH + H+ (R01975, EC 1.1.1.35). Catalysed by 3-hydroxyacyl-CoA dehydrogenase / enoyl-CoA hydratase / 3-hydroxybutyryl-CoA epimerase: fadB_2.
- Acetoacetyl-CoA => Acetyl-CoA. 2 Acetyl-CoA <=> CoA + Acetoacetyl-CoA (R00238, EC 2.3.1.9). Catalysed by acetyl-CoA C-acetyltransferase: yfcY (DYGSA30_09370), DYGSA30_18340, atoB (DYGSA30_21640).
- L-Lysine <=> D-Lysine (R00460, EC 5.1.1.10). Catalysed by amino-acid racemase: DYGSA30_10130.
- L-2-Aminoadipate 6-semialdehyde <=> L-2-Aminoadipate (R13037). Catalysed by L-aminoadipate-semialdehyde dehydrogenase: DYGSA30_25770.
- [Dihydrolipoyllysine-residue succinyltransferase] S-glutaryldihydrolipoyllysine => Glutaryl-CoA. Glutaryl-CoA + Enzyme N6-(dihydrolipoyl)lysine <=> CoA + [Dihydrolipoyllysine-residue succinyltransferase] S-glutaryldihydrolipoyllysine (R02571, EC 2.3.1.61). Catalysed by 2-oxoglutarate dehydrogenase E2 component (dihydrolipoamide succinyltransferase): sucB (DYGSA30_27490).
- Enzyme N6-(dihydrolipoyl)lysine => Enzyme N6-(lipoyl)lysine. Enzyme N6-(dihydrolipoyl)lysine + NAD+ <=> Enzyme N6-(lipoyl)lysine + NADH + H+ (R07618, EC 1.8.1.4). Catalysed by dihydrolipoyl dehydrogenase: lpdA (DYGSA30_01740), ldp (DYGSA30_27480).
- 4-Trimethylammoniobutanal => 4-Trimethylammoniobutanoate. 4-Trimethylammoniobutanal + NAD+ + H2O <=> 4-Trimethylammoniobutanoate + NADH + H+ (R03283, EC 1.2.1.3). Catalysed by aldehyde dehydrogenase (NAD+): DYGSA30_13460.

This pathway is Lysine degradation - Dyella sp. GSA-30.
KEGG pathway dyg00310
Class: Metabolism > Amino acid metabolism
